L-asparagine biosynthesis in Strongylus vulgaris

Class: Amino-acid biosynthesis. Proteins placed by automatic annotation (unreviewed entries).

Sub-pathway: L-asparagine from L-aspartate (L-Gln route)
Step 1 of 1: asparagine synthase (glutamine-hydrolyzing) (EC 6.3.5.4). Genes: SVUK_LOCUS11054 (A0A3P7IZP8)
  L-aspartate + L-glutamine + ATP + H2O = L-asparagine + L-glutamate + AMP + diphosphate + H(+) [RHEA:12228]
